Bbs4
Organism: Rattus norvegicus (translated from human by orthology)
Evidence: text mining, prediction, high-throughput screens or automatic expansion of pathway diagrams; not curated as such by hand
Identifier: A0A8I6AHB5

Text-mined or predicted regulation:
- Transcription factors without a cited paper, each regulates transcription of Bbs4: A0A8I5ZMQ8, Egr1, Ets1, Foxa1, Mitf [PAZAR, DoRothEA confidence D]; Elf5 [ReMap, DoRothEA confidence D]; Tfap2c [ENCODE-proximal, PAZAR, DoRothEA confidence D]; Zfp263 [ENCODE-proximal]